Organism: Solanum tuberosum
Source: MapMan bin assignment (Mercator4 v7, UniTato)

Genes assigned to this bin (4):
Soltu.DM.01G045640 Soltu.DM.01G045650 Soltu.DM.01G045670 Soltu.DM.01G045660

MapMan bin: Lipid metabolism > glycerolipid metabolism > phosphatidylethanolamine metabolism > N-acylethanolamine metabolism > fatty acid amide hydrolase *(FAAH)
Identifier: 5.2.3.5.1
Parent bin: Lipid metabolism > glycerolipid metabolism > phosphatidylethanolamine metabolism > N-acylethanolamine metabolism
